# Solute transport > primary active transport > VHP PPase family

Organism: Cardamine hirsuta
Source: MapMan bin assignment (PLAZA 5.0)

Solute transport > primary active transport > VHP PPase family > proton-translocating pyrophosphatase (VHP1) (2):
CARHR016180, CARHR073960

Solute transport > primary active transport > VHP PPase family > proton-translocating pyrophosphatase (VHP2) (2):
- CARHR072520
- CARHR017240

Identifier: 24.1.4
Parent bin: Solute transport > primary active transport
Child terms with annotated genes: Solute transport > primary active transport > VHP PPase family > proton-translocating pyrophosphatase (VHP1) (2); Solute transport > primary active transport > VHP PPase family > proton-translocating pyrophosphatase (VHP2) (2)
